Alanine and Aspartate Metabolism in Empedobacter brevis NBRC 14943 ATCC 43319
Subsystem of EMBL GEMs Empedobacter brevis NBRC 14943 ATCC 43319, a genome-scale metabolic model of Empedobacter brevis NBRC 14943 ATCC 43319. It holds 7 reactions and 9 genes.
The model file names no subsystems; reactions are grouped by the subsystem or pathway that their identifiers have in BiGG, VMH, KEGG or MetaCyc, so a group may be only a fragment of its pathway.

1. Alanine racemase (ALAR), EC 5.1.1.1
   L-Alanine ⇌ D-Alanine  (cytosol)
   Genes: H277_RS0110225 [WP_019975499_1]

2. L-alanine transaminase (ALATA_L), EC 2.6.1.2
   2-Oxoglutarate + L-Alanine ⇌ L-Glutamate + Pyruvate  (cytosol)
   Genes: H277_RS0105045 [WP_019974496_1]

3. Aspartate transaminase (ASPTA), EC 2.6.1.1
   2-Oxoglutarate + L-Aspartate ⇌ L-Glutamate + Oxaloacetate  (cytosol)
   Genes: H277_RS0105045 [WP_019974496_1] or H277_RS0106685 [WP_019974810_1] or H277_RS0106720 [WP_019974817_1] or H277_RS0108360 [WP_019975136_1]

4. L-asparaginase (ASNNpp), EC 3.5.1.38
   L-Asparagine + H2O → L-Aspartate + Ammonium  (periplasm)
   Genes: H277_RS0116030 [WP_019976638_1]

5. L-asparaginase (ASNN), EC 3.5.1.38
   L-Asparagine + H2O → L-Aspartate + Ammonium  (cytosol)
   Genes: H277_RS0114175 [WP_019976276_1] or H277_RS0116030 [WP_019976638_1]

6. Asparagine synthetase (ASNS2), EC 6.3.1.1
   L-Aspartate + ATP + Ammonium → AMP + L-Asparagine + H+ + Diphosphate  (cytosol)
   Genes: asnA [WP_019975480_1]

7. L-aspartase (ASPT), EC 4.3.1.1
   L-Aspartate → Fumarate + Ammonium  (cytosol)
   Genes: aspA [WP_019975150_1]

Genes: H277_RS0110225, H277_RS0105045, H277_RS0114175, H277_RS0116030, asnA, aspA, H277_RS0106685, H277_RS0106720, H277_RS0108360